Organism: Spirodela polyrhiza
Source: MapMan bin assignment (MapMan store resource 545)

Genes assigned to this bin (1):
- spipo3g0043800

MapMan bin: RNA biosynthesis > RNA polymerase II-dependent transcription > transcription initiation > TFIIh basal transcription factor complex > core module > component RAD3/XPD
Identifier: 15.3.3.5.1.1
Parent bin: RNA biosynthesis > RNA polymerase II-dependent transcription > transcription initiation > TFIIh basal transcription factor complex > core module
